L-histidine degradation into L-glutamate in Streptomyces mesophilus

Class: Amino-acid degradation. Proteins placed by automatic annotation (unreviewed entries).

Sub-pathway: N-formimidoyl-L-glutamate from L-histidine
Step 1 of 3: histidine ammonia-lyase (EC 4.3.1.3). Genes: hutH (G6045_26200, A0A6G4XNV8)
  L-histidine = trans-urocanate + NH4(+) [RHEA:21232]
Step 2 of 3: urocanate hydratase (EC 4.2.1.49). Genes: hutU (G6045_21600, A0A6G4XLD8)
  4-imidazolone-5-propanoate = trans-urocanate + H2O [RHEA:13101]
Step 3 of 3: imidazolonepropionase (EC 3.5.2.7). Genes: hutI (G6045_25635, A0A6G4XP66)
  4-imidazolone-5-propanoate + H2O = N-formimidoyl-L-glutamate [RHEA:23660]
